16bestgem Fragilariopsis cylindrus: NAD de novo biosynthesis I (from aspartate)
Organism: Fragilariopsis cylindrus
6 reactions and 8 genes.

reaction | equation | compartment | EC | gene rule | PMID
L-ASPARTATE-OXID-RXN: L-aspartate oxidase | L-aspartate + dioxygen → H+ + 2-iminosuccinate + hydrogen peroxide | cytosol | - | FRACYDRAFT_237199 | -
QUINOLINATE-SYNTHA-RXN: quinolinate synthase | 2-iminosuccinate + glycerone phosphate → quinolinate + 2 H2O + phosphate | cytosol | - | FRACYDRAFT_171246 | -
QUINOPRIBOTRANS-RXN: Nicotinate-nucleotide:pyrophosphate phosphoribosyltransferase | 5-phospho-α-D-ribose 1-diphosphate + quinolinate + 2 H+ → β-nicotinate D-ribonucleotide + diphosphate + CO2 | cytosol | - | (FRACYDRAFT_180590) or (FRACYDRAFT_181497) | -
NICONUCADENYLYLTRAN-RXN: ATP:nicotinamide-nucleotide adenylyltransferase | β-nicotinate D-ribonucleotide + ATP + H+ → nicotinate adenine dinucleotide + diphosphate | cytosol | - | (FRACYDRAFT_195398) or (FRACYDRAFT_184786) | -
NAD-SYNTH-GLN-RXN: Deamido-NAD+:L-glutamine amido-ligase (AMP-forming) | ATP + nicotinate adenine dinucleotide + L-glutamine + H2O → H+ + L-glutamate + AMP + diphosphate + NAD+ | cytosol | - | FRACYDRAFT_183660 and FRACYDRAFT_199791 | -
NAD-SYNTH-NH3-RXN: Deamino-NAD+:ammonia ligase (AMP-forming) | ammonium + ATP + nicotinate adenine dinucleotide → H+ + AMP + diphosphate + NAD+ | cytosol | - | FRACYDRAFT_183660 and FRACYDRAFT_199791 | -